A KEGG organism pathway
Organism: Dermochelys coriacea (leatherback sea turtle) (Eukaryotes > Animals > Reptiles > Testudines)
The steps and any description are KEGG's general ones. This genome's genes are matched to them by orthology.

Reactions
- (Glc)3 (GlcNAc)2 (Man)9 (PP-Dol)1 + Protein asparagine => Dolichyl diphosphate + (Glc)3 (GlcNAc)2 (Man)9 (Asn)1. Protein asparagine + G00008 <=> Dolichyl diphosphate + G00009 (R05976, EC 2.4.99.18). Catalysed by dolichyl-diphosphooligosaccharide---protein glycosyltransferase: STT3B (119850851), STT3A (119846656); dolichyl-diphosphooligosaccharide---protein glycosyltransferase subunit 1 (ribophorin I): RPN1 (119858823); dolichyl-diphosphooligosaccharide---protein glycosyltransferase subunit 2 (ribophorin II): RPN2 (119842236); dolichyl-diphosphooligosaccharide---protein glycosyltransferase subunit DAD1/OST2: DAD1 (119841907); dolichyl-diphosphooligosaccharide---protein glycosyltransferase subunit DDOST/WBP1: DDOST (119845059); dolichyl-diphosphooligosaccharide---protein glycosyltransferase subunit MAGT1/TUSC3: TUSC3 (119854689), MAGT1 (119861650); oligosaccharyltransferase complex subunit OSTC: OSTC (119855008); transmembrane protein 258: TMEM258 (119857664).
- (GlcNAc)2 (Man)9 (Asn)1 => (GlcNAc)2 (Man)8 (Asn)1. H2O + G00011 <=> D-Mannose + G10694 (R06722, EC 3.2.1.209). Catalysed by endoplasmic reticulum Man9GlcNAc2 1,2-alpha-mannosidase: MAN1B1 (119844066).
- (GlcNAc)2 (Man)8 (Asn)1 => (GlcNAc)2 (Man)5 (Asn)1. G10694 + 3 H2O <=> G00012 + 3 D-Mannose (R12479, EC 3.2.1.113). Catalysed by mannosyl-oligosaccharide alpha-1,2-mannosidase: MAN1C1 (119845313), MAN1A1 (119853239), MAN1A2 (119853377).
- (GlcNAc)2 (Man)5 (Asn)1 => (GlcNAc)3 (Man)5 (Asn)1. UDP-N-acetyl-D-glucosamine + G00012 <=> UDP + G00013 (R05983, EC 2.4.1.101). Catalysed by alpha-1,3-mannosyl-glycoprotein beta-1,2-N-acetylglucosaminyltransferase: MGAT1 (119843337).
- (GlcNAc)3 (Man)5 (Asn)1 => (GlcNAc)3 (Man)3 (Asn)1. G00013 + 2 H2O <=> G00014 + 2 alpha-D-Mannose (R05984, EC 3.2.1.114). Catalysed by alpha-mannosidase II: MAN2A1 (119855693), MAN2A2 (119863076).
- (GlcNAc)3 (Man)3 (Asn)1 => (GlcNAc)4 (Man)3 (Asn)1. UDP-N-acetyl-D-glucosamine + G00014 <=> UDP + G00015 (R05985, EC 2.4.1.143). Catalysed by alpha-1,6-mannosyl-glycoprotein beta-1,2-N-acetylglucosaminyltransferase: MGAT2 (119857729).
- (GlcNAc)4 (Man)3 (Asn)1 => Core fucose. GDP-L-fucose + G00015 <=> GDP + Core fucose (R05988, EC 2.4.1.68). Catalysed by glycoprotein 6-alpha-L-fucosyltransferase: FUT8 (119857812).
- Core fucose => (Gal)2 (GlcNAc)4 (LFuc)1 (Man)3 (Asn)1. 2 UDP-D-galactose + Core fucose <=> 2 UDP + G00017 (R05989, EC 2.4.1.38). Catalysed by beta-1,4-galactosyltransferase 1: B4GALT1 (119855468); beta-1,4-galactosyltransferase 2: B4GALT2 (119860456); beta-1,4-galactosyltransferase 3: B4GALT3 (119847685), 119847973, 119852559.
- (GlcNAc)3 (Man)3 (Asn)1 => (GlcNAc)3 (LFuc)1 (Man)3 (Asn)1. GDP-L-fucose + G00014 <=> GDP + G10770 (R09319, EC 2.4.1.68). Catalysed by glycoprotein 6-alpha-L-fucosyltransferase: FUT8.
- (Gal)1 (GlcNAc)3 (LFuc)1 (Man)3 (Asn)1 => (Gal)1 (GlcNAc)2 (LFuc)1 (Man)3 (Asn)1. G13057 + H2O <=> N-Acetyl-D-glucosamine + G13058 (R09323, EC 3.2.1.52). Catalysed by hexosaminidase: HEXD (119842824), 119862962.
- UDP-N-acetyl-D-glucosamine + N-Acetyl-D-glucosaminyldiphosphodolichol <=> UDP + N,N'-Chitobiosyldiphosphodolichol (R05970, EC 2.4.1.141). Catalysed by beta-1,4-N-acetylglucosaminyltransferase: 119860921, 122455706; beta-1,4-N-acetylglucosaminyltransferase: ALG14 (119859835).
- GDP-D-mannose + N,N'-Chitobiosyldiphosphodolichol <=> GDP + G00003 (R05972, EC 2.4.1.142). Catalysed by beta-1,4-mannosyltransferase: ALG1 (119862683).
- GDP-D-mannose + G00003 <=> GDP + G00004 (R05973, EC 2.4.1.132). Catalysed by alpha-1,3/alpha-1,6-mannosyltransferase: ALG2 (119851318).
- UDP-N-acetyl-D-glucosamine + G00015 <=> UDP + G00020 (R05987, EC 2.4.1.145). Catalysed by alpha-1,3-mannosylglycoprotein beta-1,4-N-acetylglucosaminyltransferase A/B: MGAT4B (119860489), MGAT4D (119855047), MGAT4A (119859620).
- G00005 + GDP-D-mannose <=> G10526 + GDP (R06127, EC 2.4.1.131). Catalysed by alpha-1,2-mannosyltransferase: ALG11 (119842301).
- G10526 + GDP-D-mannose <=> G00006 + GDP (R06128, EC 2.4.1.131). Catalysed by alpha-1,2-mannosyltransferase: ALG11.
- GDP-D-mannose + G00004 <=> GDP + G00005 (R06238, EC 2.4.1.257). Catalysed by alpha-1,3/alpha-1,6-mannosyltransferase: ALG2.
- Dolichyl phosphate D-mannose + G00006 <=> Dolichyl phosphate + G10595 (R06258, EC 2.4.1.258). Catalysed by alpha-1,3-mannosyltransferase: ALG3 (119861701).
- Dolichyl phosphate D-mannose + G10596 <=> Dolichyl phosphate + G10597 (R06260, EC 2.4.1.260). Catalysed by alpha-1,6-mannosyltransferase: ALG12 (119862481).
- Dolichyl phosphate D-mannose + G10597 <=> Dolichyl phosphate + G00007 (R06261, EC 2.4.1.261). Catalysed by alpha-1,2-mannosyltransferase: ALG9 (119846742).

Interactions and regulation (reference wiring, genes placed by orthology)
- MAN1B1 is linked to MAN1C1/MAN1A1/MAN1A2 (relation type not given).
- MAN1C1/MAN1A1/MAN1A2 is linked to MGAT1 (relation type not given).
- MGAT1 is linked to MAN2A1/MAN2A2 (relation type not given).
- MAN2A1/MAN2A2 is linked to MGAT2 (relation type not given).

Other genes on the map
- HEXA (119862335): beta-hexosaminidase subunit alpha isoform X2 [K12373; EC 3.2.1.52]
- HEXB (119856267): beta-hexosaminidase subunit beta [K12373; EC 3.2.1.52]
- MGAT4C (119862328): alpha-1,3-mannosyl-glycoprotein 4-beta-N-acetylglucosaminyltransferase C [K13748; EC 2.4.1.201, 2.4.1.145]
- 119857933: alpha-1,3-mannosyl-glycoprotein 4-beta-N-acetylglucosaminyltransferase C-like [K13748; EC 2.4.1.201, 2.4.1.145]
- 119846562: alpha-1,6-mannosyl-glycoprotein 4-beta-N-acetylglucosaminyltransferase-like [K13748; EC 2.4.1.201, 2.4.1.145]
- ST3GAL3 (119860395): CMP-N-acetylneuraminate-beta-1,4-galactoside alpha-2,3-sialyltransferase isoform X3 [K00781; EC 2.4.3.6]
- B4GALNT3 (119849925): beta-1,4-N-acetylgalactosaminyltransferase 3 [K09656; EC 2.4.1.244]
- B4GALNT4 (119857350): N-acetyl-beta-glucosaminyl-glycoprotein 4-beta-N-acetylgalactosaminyltransferase 1 isoform X2 [K09657; EC 2.4.1.244]
- CHST8 (119841486): carbohydrate sulfotransferase 8 isoform X1 [K09672; EC 2.8.2.-]
- CHST9 (119851768): carbohydrate sulfotransferase 9 isoform X1 [K09673; EC 2.8.2.-]

Compounds on the reference map, across all species
(GlcNAc)2 (Man)9 (Asn)1; (GlcNAc)2 (Man)5 (Asn)1; (GlcNAc)3 (Man)5 (Asn)1; (GlcNAc)3 (Man)3 (Asn)1; (GlcNAc)4 (Man)3 (Asn)1; Core fucose; (Gal)2 (GlcNAc)4 (LFuc)1 (Man)3 (Asn)1; (GlcNAc)4 (Man)3 (Xyl)1 (Asn)1; (GlcNAc)2 (Man)9 (Asn)1; (GlcNAc)3 (LFuc)2 (Man)3; (GlcNAc)2 (LFuc)1 (Man)3 (Xyl)1 (Asn)1; (GlcNAc)2 (Man)8 (Asn)1; (Gal)2 (GlcNAc)4 (LFuc)1 (Man)3 (Neu5Ac)2 (Asn)1; (GlcNAc)3 (LFuc)1 (Man)3 (Asn)1; (GlcNAc)2 (Man)10 (Asn)1; (GlcNAc)2 (LFuc)2 (Man)3 (Asn)1; (GalNAc)2 (GlcNAc)4 (LFuc)1 (Man)3 (Asn)1; (GlcNAc)2 (Man)13 (Asn)1; (GalNAc)2 (GlcNAc)4 (LFuc)1 (Man)3 (S)2 (Asn)1; (Gal)2 (GlcNAc)4 (LFuc)3 (Man)3 (Xyl)1 (Asn)1; (GlcNAc)2 (Man)15 (Asn)1; (GlcNAc)2 (Man)15 (Asn)1; (GlcNAc)2 (Man)19 (Asn)1; (GlcNAc)2 (Man)23 (Asn)1; (GlcNAc)2 (Man)24 (P)1 (Asn)1; (GlcNAc)2 (Man)31 (P)1 (Asn)1; (Gal)2 (GlcNAc)4 (LFuc)1 (Man)3 (Xyl)1 (Asn)1; (GlcNAc)4 (LFuc)1 (Man)3 (Xyl)1 (Asn)1; (Gal)1 (GlcNAc)3 (LFuc)1 (Man)3 (Asn)1; (Gal)1 (GlcNAc)2 (LFuc)1 (Man)3 (Asn)1; (Gal)1 (GlcNAc)2 (LFuc)2 (Man)3 (Asn)1

Name of this pathway: Various types of N-glycan biosynthesis - Dermochelys coriacea (leatherback sea turtle)
KEGG pathway dcc00513
Class: Metabolism > Glycan biosynthesis and metabolism

Modules complete in this genome
- N-glycosylation by oligosaccharyltransferase (M00072)

Related pathways
- N-Glycan biosynthesis
